Pathway: Valine, leucine and isoleucine degradation - Agrobacterium tumefaciens H13-3
KEGG pathway agr00280
Organism: Agrobacterium tumefaciens H13-3 (Prokaryotes > Bacteria > Alphaproteobacteria > Agrobacterium)
Projected from a reference pathway through KEGG orthologs, so not all of it need apply to this organism.
Class: Metabolism > Amino acid metabolism

[Propanoyl-CoA metabolism, propanoyl-CoA => succinyl-CoA (module M00741, complete in this genome)]
Step 1: Propanoyl-CoA => (S)-Methylmalonyl-CoA. ATP + Propanoyl-CoA + HCO3- <=> ADP + Orthophosphate + (S)-Methylmalonyl-CoA (R01859, EC 6.4.1.3). Catalysed by propionyl-CoA carboxylase alpha subunit: AGROH133_11875; propionyl-CoA carboxylase beta subunit: AGROH133_11878; acetyl-CoA/propionyl-CoA/long-chain acyl-CoA carboxylase, biotin carboxylase, biotin carboxyl carrier protein: AGROH133_12460.
Step 2: (S)-Methylmalonyl-CoA <=> (R)-Methylmalonyl-CoA. (R)-Methylmalonyl-CoA <=> (S)-Methylmalonyl-CoA (R02765, EC 5.1.99.1). Catalysed by methylmalonyl-CoA/ethylmalonyl-CoA epimerase: AGROH133_11873.
Step 3: (R)-Methylmalonyl-CoA <=> Succinyl-CoA (R00833, EC 5.4.99.2). Catalysed by methylmalonyl-CoA mutase: AGROH133_11874.

[Leucine degradation, leucine => acetoacetate + acetyl-CoA (module M00036, partly present)]
Step 1: L-Leucine <=> 4-Methyl-2-oxopentanoate. L-Leucine + 2-Oxoglutarate <=> 4-Methyl-2-oxopentanoate + L-Glutamate (R01090, EC 2.6.1.42). Catalysed by branched-chain amino acid aminotransferase: ilvE (AGROH133_04626).
Step 2: 4-Methyl-2-oxopentanoate + Enzyme N6-(lipoyl)lysine => [Dihydrolipoyllysine-residue (2-methylpropanoyl)transferase] S-(3-methylbutanoyl)dihydrolipoyllysine. 4-Methyl-2-oxopentanoate + Thiamin diphosphate <=> 3-Methyl-1-hydroxybutyl-ThPP + CO2 (R07601, EC 1.2.4.4). Catalysed by 2-oxoisovalerate dehydrogenase E1 component subunit alpha: AGROH133_11609; 2-oxoisovalerate dehydrogenase E1 component subunit beta: AGROH133_11608. Then: 3-Methyl-1-hydroxybutyl-ThPP + Enzyme N6-(lipoyl)lysine <=> [Dihydrolipoyllysine-residue (2-methylpropanoyl)transferase] S-(3-methylbutanoyl)dihydrolipoyllysine + Thiamin diphosphate (R07602, EC 1.2.4.4). Catalysed by 2-oxoisovalerate dehydrogenase E1 component subunit alpha: AGROH133_11609; 2-oxoisovalerate dehydrogenase E1 component subunit beta: AGROH133_11608.
Step 3: [Dihydrolipoyllysine-residue (2-methylpropanoyl)transferase] S-(3-methylbutanoyl)dihydrolipoyllysine => 3-Methylbutanoyl-CoA + Enzyme N6-(dihydrolipoyl)lysine. 3-Methylbutanoyl-CoA + Enzyme N6-(dihydrolipoyl)lysine <=> CoA + [Dihydrolipoyllysine-residue (2-methylpropanoyl)transferase] S-(3-methylbutanoyl)dihydrolipoyllysine (R04097, EC 2.3.1.168). Catalysed by 2-oxoisovalerate dehydrogenase E2 component (dihydrolipoyl transacylase): AGROH133_11607.
Step 4: Enzyme N6-(dihydrolipoyl)lysine => Enzyme N6-(lipoyl)lysine. Enzyme N6-(dihydrolipoyl)lysine + NAD+ <=> Enzyme N6-(lipoyl)lysine + NADH + H+ (R07618, EC 1.8.1.4). Catalysed by dihydrolipoyl dehydrogenase: lpdA (AGROH133_05924), lpdA (AGROH133_08839).
Step 5: From the product of step 3: 3-Methylbutanoyl-CoA => 3-Methylcrotonyl-CoA. 3-Methylbutanoyl-CoA + FAD <=> 3-Methylcrotonyl-CoA + FADH2 (R04095, EC 1.3.8.4, 1.3.8.7). Catalysed by acyl-CoA dehydrogenase: acd (AGROH133_08714); isovaleryl-CoA dehydrogenase: AGROH133_11613.
Step 6: 3-Methylcrotonyl-CoA => 3-Methylglutaconyl-CoA. ATP + 3-Methylcrotonyl-CoA + HCO3- <=> ADP + Orthophosphate + 3-Methylglutaconyl-CoA (R04138, EC 6.4.1.4). Catalysed by 3-methylcrotonyl-CoA carboxylase alpha subunit: AGROH133_11615; 3-methylcrotonyl-CoA carboxylase beta subunit: AGROH133_11614.
Step 7: 3-Methylglutaconyl-CoA <=> (S)-3-Hydroxy-3-methylglutaryl-CoA. Reaction R02085. No gene is listed for this step.
Step 8: (S)-3-Hydroxy-3-methylglutaryl-CoA => Acetoacetate. (S)-3-Hydroxy-3-methylglutaryl-CoA <=> Acetyl-CoA + Acetoacetate (R01360, EC 4.1.3.4). Catalysed by hydroxymethylglutaryl-CoA lyase: AGROH133_11616.

[Further reactions]
* 3-Methyl-2-oxobutanoic acid + Thiamin diphosphate => 2-Methyl-1-hydroxypropyl-ThPP. 3-Methyl-2-oxobutanoic acid + Thiamin diphosphate <=> 2-Methyl-1-hydroxypropyl-ThPP + CO2 (R07599, EC 1.2.4.4). Catalysed by 2-oxoisovalerate dehydrogenase E1 component subunit alpha: AGROH133_11609; 2-oxoisovalerate dehydrogenase E1 component subunit beta: AGROH133_11608.
* 2-Methyl-1-hydroxypropyl-ThPP + Enzyme N6-(lipoyl)lysine <=> [Dihydrolipoyllysine-residue (2-methylpropanoyl)transferase] S-(2-methylpropanoyl)dihydrolipoyllysine + Thiamin diphosphate (R07600, EC 1.2.4.4). Catalysed by 2-oxoisovalerate dehydrogenase E1 component subunit alpha: AGROH133_11609; 2-oxoisovalerate dehydrogenase E1 component subunit beta: AGROH133_11608.
* (S)-3-Methyl-2-oxopentanoic acid + Thiamin diphosphate => 2-Methyl-1-hydroxybutyl-ThPP. (S)-3-Methyl-2-oxopentanoic acid + Thiamin diphosphate <=> 2-Methyl-1-hydroxybutyl-ThPP + CO2 (R07603, EC 1.2.4.4). Catalysed by 2-oxoisovalerate dehydrogenase E1 component subunit alpha: AGROH133_11609; 2-oxoisovalerate dehydrogenase E1 component subunit beta: AGROH133_11608.
* Enzyme N6-(lipoyl)lysine + 2-Methyl-1-hydroxybutyl-ThPP => [Dihydrolipoyllysine-residue (2-methylpropanoyl)transferase] S-(2-methylbutanoyl)dihydrolipoyllysine + Thiamin diphosphate. 2-Methyl-1-hydroxybutyl-ThPP + Enzyme N6-(lipoyl)lysine <=> [Dihydrolipoyllysine-residue (2-methylpropanoyl)transferase] S-(2-methylbutanoyl)dihydrolipoyllysine + Thiamin diphosphate (R07604, EC 1.2.4.4). Catalysed by 2-oxoisovalerate dehydrogenase E1 component subunit alpha: AGROH133_11609; 2-oxoisovalerate dehydrogenase E1 component subunit beta: AGROH133_11608.
* [Dihydrolipoyllysine-residue (2-methylpropanoyl)transferase] S-(2-methylbutanoyl)dihydrolipoyllysine => (S)-2-Methylbutanoyl-CoA + Enzyme N6-(dihydrolipoyl)lysine. (S)-2-Methylbutanoyl-CoA + Enzyme N6-(dihydrolipoyl)lysine <=> CoA + [Dihydrolipoyllysine-residue (2-methylpropanoyl)transferase] S-(2-methylbutanoyl)dihydrolipoyllysine (R03174, EC 2.3.1.168). Catalysed by 2-oxoisovalerate dehydrogenase E2 component (dihydrolipoyl transacylase): AGROH133_11607.
* (S)-2-Methylbutanoyl-CoA => 2-Methylbut-2-enoyl-CoA. (S)-2-Methylbutanoyl-CoA + Acceptor <=> 2-Methylbut-2-enoyl-CoA + Reduced acceptor (R03172, EC 1.3.8.1, 1.3.8.7). Catalysed by butyryl-CoA dehydrogenase: AGROH133_11610; acyl-CoA dehydrogenase: acd.
* 2-Methylbut-2-enoyl-CoA => (2S,3S)-3-Hydroxy-2-methylbutanoyl-CoA. (2S,3S)-3-Hydroxy-2-methylbutanoyl-CoA <=> 2-Methylbut-2-enoyl-CoA + H2O (R04204, EC 4.2.1.17). Catalysed by enoyl-CoA hydratase: fadB (AGROH133_03485); 3-hydroxyacyl-CoA dehydrogenase / enoyl-CoA hydratase / 3-hydroxybutyryl-CoA epimerase: fadB (AGROH133_03804).
* (2S,3S)-3-Hydroxy-2-methylbutanoyl-CoA <=> 2-Methylacetoacetyl-CoA. (2S,3S)-3-Hydroxy-2-methylbutanoyl-CoA + NAD+ <=> 2-Methylacetoacetyl-CoA + NADH + H+ (R04203, EC 1.1.1.35). Catalysed by 3-hydroxyacyl-CoA dehydrogenase / enoyl-CoA hydratase / 3-hydroxybutyryl-CoA epimerase: fadB.
* Acetyl-CoA <=> Acetoacetyl-CoA. 2 Acetyl-CoA <=> CoA + Acetoacetyl-CoA (R00238, EC 2.3.1.9). Catalysed by acetyl-CoA C-acetyltransferase: fadA (AGROH133_03803), phbA (AGROH133_09211), AGROH133_10065, AGROH133_11611.
* [Dihydrolipoyllysine-residue (2-methylpropanoyl)transferase] S-(2-methylpropanoyl)dihydrolipoyllysine => 2-Methylpropanoyl-CoA + Enzyme N6-(dihydrolipoyl)lysine. 2-Methylpropanoyl-CoA + Enzyme N6-(dihydrolipoyl)lysine <=> CoA + [Dihydrolipoyllysine-residue (2-methylpropanoyl)transferase] S-(2-methylpropanoyl)dihydrolipoyllysine (R02662, EC 2.3.1.168). Catalysed by 2-oxoisovalerate dehydrogenase E2 component (dihydrolipoyl transacylase): AGROH133_11607.
* 2-Methylpropanoyl-CoA => 2-Methylprop-2-enoyl-CoA. 2-Methylpropanoyl-CoA + Acceptor <=> 2-Methylprop-2-enoyl-CoA + Reduced acceptor (R02661, EC 1.3.8.1, 1.3.8.7). Catalysed by butyryl-CoA dehydrogenase: AGROH133_11610; acyl-CoA dehydrogenase: acd.
* 2-Methylprop-2-enoyl-CoA => (S)-3-Hydroxyisobutyryl-CoA. 2-Methylprop-2-enoyl-CoA + H2O <=> (S)-3-Hydroxyisobutyryl-CoA (R04224, EC 4.2.1.17). Catalysed by enoyl-CoA hydratase: fadB; 3-hydroxyacyl-CoA dehydrogenase / enoyl-CoA hydratase / 3-hydroxybutyryl-CoA epimerase: fadB.
* (S)-3-Hydroxyisobutyrate <=> (S)-Methylmalonate semialdehyde. (S)-3-Hydroxyisobutyrate + NAD+ <=> (S)-Methylmalonate semialdehyde + NADH + H+ (R05066, EC 1.1.1.31). Catalysed by 3-hydroxyisobutyrate dehydrogenase: AGROH133_12987, AGROH133_13233.
* (S)-Methylmalonate semialdehyde => Methylmalonate. (S)-Methylmalonate semialdehyde + NAD+ + H2O <=> Methylmalonate + NADH + H+ (R03869, EC 1.2.1.3). Catalysed by aldehyde dehydrogenase (NAD+): AGROH133_11457, AGROH133_13232, AGROH133_15101, AGROH133_15138.
* 3-Methylcrotonyl-CoA <=> 3-Hydroxyisovaleryl-CoA. 3-Hydroxyisovaleryl-CoA <=> 3-Methylcrotonyl-CoA + H2O (R04137, EC 4.2.1.17). Catalysed by enoyl-CoA hydratase: fadB; 3-hydroxyacyl-CoA dehydrogenase / enoyl-CoA hydratase / 3-hydroxybutyryl-CoA epimerase: fadB.
* Acetoacetate => Acetoacetyl-CoA. ATP + Acetoacetate + CoA <=> AMP + Diphosphate + Acetoacetyl-CoA (R01357, EC 6.2.1.16). Catalysed by acetoacetyl-CoA synthetase: AGROH133_12988.
* L-Valine <=> 3-Methyl-2-oxobutanoic acid. L-Valine + 2-Oxoglutarate <=> 3-Methyl-2-oxobutanoic acid + L-Glutamate (R01214, EC 2.6.1.42). Catalysed by branched-chain amino acid aminotransferase: ilvE.
* 2-Methyl-3-oxopropanoate => Propanoyl-CoA. 2-Methyl-3-oxopropanoate + CoA + NAD+ <=> Propanoyl-CoA + CO2 + NADH + H+ (R00922, EC 1.2.1.27). Catalysed by malonate-semialdehyde dehydrogenase (acetylating) / methylmalonate-semialdehyde dehydrogenase: mmsA (AGROH133_03228).
* L-Isoleucine <=> (S)-3-Methyl-2-oxopentanoic acid. L-Isoleucine + 2-Oxoglutarate <=> (S)-3-Methyl-2-oxopentanoic acid + L-Glutamate (R02199, EC 2.6.1.42). Catalysed by branched-chain amino acid aminotransferase: ilvE.
* L-3-Aminoisobutanoate <=> (S)-Methylmalonate semialdehyde. L-Alanine + (S)-Methylmalonate semialdehyde <=> Pyruvate + L-3-Aminoisobutanoate (R04187, EC 2.6.1.18). Catalysed by beta-alanine--pyruvate transaminase: AGROH133_11225.
* L-3-Aminoisobutanoate <=> (S)-Methylmalonate semialdehyde. L-3-Aminoisobutanoate + 2-Oxoglutarate <=> (S)-Methylmalonate semialdehyde + L-Glutamate (R04188, EC 2.6.1.22). Catalysed by 4-aminobutyrate aminotransferase / (S)-3-amino-2-methylpropionate transaminase / 5-aminovalerate transaminase: AGROH133_14964.

[Modules complete in this genome]
* Propanoyl-CoA metabolism, propanoyl-CoA => succinyl-CoA (M00741)
